L-phenylalanine degradation in Ustilago bromivora

Class: Amino-acid degradation. Proteins placed by automatic annotation (unreviewed entries).

Sub-pathway: acetoacetate and fumarate from L-phenylalanine
Step 6 of 6: fumarylacetoacetase (EC 3.7.1.2). Genes: UBRO2_05370 (A0A8H8TVX7)
  4-fumarylacetoacetate + H2O = acetoacetate + fumarate + H(+) [RHEA:10244]

Not placed at a step:
Other members. Genes: UBRO2_05374 (A0A1K0G0K4)
